A KEGG organism pathway
Organism: Campylobacter hyointestinalis (Prokaryotes > Bacteria > Campylobacterota > Campylobacter)
The steps and any description are KEGG's general ones. This genome's genes are matched to them by orthology.

Reaction sequence 1
Step 1: L-Aspartate => 4-Phospho-L-aspartate. ATP + L-Aspartate <=> ADP + 4-Phospho-L-aspartate (R00480, EC 2.7.2.4). Catalysed by aspartate kinase: lysC (CHH_0644).
Step 2: 4-Phospho-L-aspartate => L-Aspartate 4-semialdehyde. L-Aspartate 4-semialdehyde + Orthophosphate + NADP+ <=> 4-Phospho-L-aspartate + NADPH + H+ (R02291, EC 1.2.1.11). Catalysed by aspartate-semialdehyde dehydrogenase: asd (CHH_1500).
Step 3: L-Aspartate 4-semialdehyde => (2S,4S)-4-Hydroxy-2,3,4,5-tetrahydrodipicolinate. L-Aspartate 4-semialdehyde + Pyruvate <=> (2S,4S)-4-Hydroxy-2,3,4,5-tetrahydrodipicolinate + H2O (R10147, EC 4.3.3.7). Catalysed by 4-hydroxy-tetrahydrodipicolinate synthase: dapA (CHH_0713).
Step 4: (2S,4S)-4-Hydroxy-2,3,4,5-tetrahydrodipicolinate => 2,3,4,5-Tetrahydrodipicolinate. 2,3,4,5-Tetrahydrodipicolinate + NAD+ + H2O <=> (2S,4S)-4-Hydroxy-2,3,4,5-tetrahydrodipicolinate + NADH + H+ (R04198, EC 1.17.1.8). Catalysed by 4-hydroxy-tetrahydrodipicolinate reductase: dapB (CHH_0291). Alternatively: 2,3,4,5-Tetrahydrodipicolinate + NADP+ + H2O <=> (2S,4S)-4-Hydroxy-2,3,4,5-tetrahydrodipicolinate + NADPH + H+ (R04199, EC 1.17.1.8). Catalysed by 4-hydroxy-tetrahydrodipicolinate reductase: dapB.
Step 5: 2,3,4,5-Tetrahydrodipicolinate => N-Succinyl-2-L-amino-6-oxoheptanedioate. Succinyl-CoA + 2,3,4,5-Tetrahydrodipicolinate + H2O <=> CoA + N-Succinyl-2-L-amino-6-oxoheptanedioate (R04365, EC 2.3.1.117). Catalysed by 2,3,4,5-tetrahydropyridine-2,6-dicarboxylate N-succinyltransferase: dapD (CHH_1399).
Step 6: N-Succinyl-2-L-amino-6-oxoheptanedioate <=> N-Succinyl-LL-2,6-diaminoheptanedioate. N-Succinyl-LL-2,6-diaminoheptanedioate + 2-Oxoglutarate <=> N-Succinyl-2-L-amino-6-oxoheptanedioate + L-Glutamate (R04475, EC 2.6.1.17). Catalysed by acetylornithine/N-succinyldiaminopimelate aminotransferase: argD (CHH_0787).
Step 7: N-Succinyl-LL-2,6-diaminoheptanedioate => LL-2,6-Diaminoheptanedioate. N-Succinyl-LL-2,6-diaminoheptanedioate + H2O <=> Succinate + LL-2,6-Diaminoheptanedioate (R02734, EC 3.5.1.18). Catalysed by succinyl-diaminopimelate desuccinylase: dapE (CHH_1141).
Step 8: LL-2,6-Diaminoheptanedioate <=> meso-2,6-Diaminoheptanedioate (R02735, EC 5.1.1.7). Catalysed by diaminopimelate epimerase: dapF (CHH_1744).
Step 9: meso-2,6-Diaminoheptanedioate => L-Lysine. meso-2,6-Diaminoheptanedioate <=> L-Lysine + CO2 (R00451, EC 4.1.1.20). Catalysed by diaminopimelate decarboxylase: lysA (CHH_0264), CHH_1365.

Further reactions
meso-2,6-Diaminoheptanedioate => UDP-N-acetylmuramoyl-L-alanyl-gamma-D-glutamyl-meso-2,6-diaminopimelate. ATP + UDP-N-acetylmuramoyl-L-alanyl-D-glutamate + meso-2,6-Diaminoheptanedioate <=> ADP + Orthophosphate + UDP-N-acetylmuramoyl-L-alanyl-gamma-D-glutamyl-meso-2,6-diaminopimelate (R02788, EC 6.3.2.13). Catalysed by UDP-N-acetylmuramoyl-L-alanyl-D-glutamate--2,6-diaminopimelate ligase: murE (CHH_0111).
UDP-N-acetylmuramoyl-L-alanyl-gamma-D-glutamyl-meso-2,6-diaminopimelate => UDP-N-acetylmuramoyl-L-alanyl-D-glutamyl-6-carboxy-L-lysyl-D-alanyl-D-alanine. ATP + UDP-N-acetylmuramoyl-L-alanyl-gamma-D-glutamyl-meso-2,6-diaminopimelate + D-Alanyl-D-alanine <=> ADP + Orthophosphate + UDP-N-acetylmuramoyl-L-alanyl-D-glutamyl-6-carboxy-L-lysyl-D-alanyl-D-alanine (R04617, EC 6.3.2.10). Catalysed by UDP-N-acetylmuramoyl-tripeptide--D-alanyl-D-alanine ligase: murF (CHH_0745).
L-Homoserine <=> L-Aspartate 4-semialdehyde. L-Homoserine + NAD+ <=> L-Aspartate 4-semialdehyde + NADH + H+ (R01773, EC 1.1.1.3). Catalysed by homoserine dehydrogenase: hom (CHH_0286).
L-Homoserine <=> L-Aspartate 4-semialdehyde. L-Homoserine + NADP+ <=> L-Aspartate 4-semialdehyde + NADPH + H+ (R01775, EC 1.1.1.3). Catalysed by homoserine dehydrogenase: hom.

The pathway described above: Lysine biosynthesis - Campylobacter hyointestinalis
KEGG pathway chyo00300
Class: Metabolism > Amino acid metabolism

Modules complete in this genome
Lysine biosynthesis, succinyl-DAP pathway, aspartate => lysine (M00016)
